Phosphatidylglycerol biosynthesis in Alteromonas marina

Class: Phospholipid metabolism. Proteins placed by automatic annotation (unreviewed entries).

Sub-pathway: phosphatidylglycerol from CDP-diacylglycerol
Step 2 of 2: phosphatidylglycerophosphatase (EC 3.1.3.27). Genes: RJ41_03675 (A0A0B3YGP7)
  a 1,2-diacyl-sn-glycero-3-phospho-(1'-sn-glycero-3'-phosphate) + H2O = a 1,2-diacyl-sn-glycero-3-phospho-(1'-sn-glycerol) + phosphate [RHEA:33751]
